Organism: Maribacter orientalis. Proteins placed by automatic annotation (unreviewed entries).

Sub-pathway: glycine from L-threonine
Step 2 of 2: glycine C-acetyltransferase (EC 2.3.1.29). Genes: kbl (SAMN04488008_102527, A0A1H7LBC9)
  glycine + acetyl-CoA = (2S)-2-amino-3-oxobutanoate + CoA [RHEA:20736]

Pathway: L-threonine degradation via oxydo-reductase pathway (amino-acid degradation) in Maribacter orientalis.
